Lipopolysaccharide biosynthesis in Neobacillus bataviensis

Class: Bacterial outer membrane biogenesis. Proteins placed by automatic annotation (unreviewed entries).

Member: 3-deoxy-8-phosphooctulonate synthase (EC 2.5.1.55). Genes: kdsA (FB550_108159, A0A561D6D1)
  D-arabinose 5-phosphate + phosphoenolpyruvate + H2O = 3-deoxy-alpha-D-manno-2-octulosonate-8-phosphate + phosphate [RHEA:14053]
